Pathway: Wnt signaling pathway - Oreochromis aureus (blue tilapia)
KEGG pathway oau04310
Organism: Oreochromis aureus (blue tilapia) (Eukaryotes > Animals > Fishes > other Teleostei)
Genes are placed on KEGG's reference pathway by orthology. The organism may not use every step.
Class: Environmental Information Processing > Signal transduction

Interactions and regulation (reference wiring, genes placed by orthology):
- Key: -> activation, -| inhibition, => induced expression, =| repressed expression, --- binding, -+- dissociation, ..> indirect effect, -/- lost interaction, ... state change.
- rspo1 group (rspo1, rspo2, rspo4, rspo3) is linked to lgr4/lgr6/116319730 [LGR5] (relation type not given)
- rspo1 group -| 116316767 [RNF43]; znrf3
- znrf3 -| fzd2 group (fzd2, fzd3a, fzd4, fzd8a, fzd5, fzd6, fzd1, fzd10, fzd9b, 116313265 [FZD3], 116331636 [FZD5_8])
- fzd2 group ..> dvl1a/dvl2/116316318 [DVL]
- dvl1a/dvl2/116316318 [DVL] -| gsk3ba
- dvl1a/dvl2/116316318 [DVL] --- csnk2a2b group (csnk2a2b, csnk2a4, csnk2b, 116319790 [CSNK2A], 116334294 [CSNK2A], 116319803 [CSNK2B])
- gsk3ba --- gbp
- gbp --- dvl1a/dvl2/116316318 [DVL]
- 116316767 [RNF43] -| fzd2 group
- 116311432 [PORCN]/116319534 [PORCN] -> wnt2 group (wnt2, wnt2ba, wnt3a, wnt3, wnt4b, wnt4, wnt5b, wnt5a, wnt6b, wnt7bb, wnt7aa, wnt7ba, wnt7ab, wnt8b, wnt9b, wnt9a, wnt10a, wnt10b, wnt11, wnt16, wnt1, 116330800 [WNT2], 116315145 [WNT8], 116315147 [WNT8])
- wnt2 group -> fzd2 group; lrp6/lrp5
- lrp6/lrp5 --- fzd2 group
- dand5 -| wnt2 group
- notum1a/notum2/notum1b -| wnt2 group
- sfrp1a group (sfrp1a, sfrp2, sfrp2l, frzb, sfrp5) -| wnt2 group; fzd2 group
- cxxc4/120435720 [IDAX] -| dvl1a/dvl2/116316318 [DVL]
- prkacab group (prkacab, prkacaa, prkacbb, prkacba) --- psen1
- prkacab group -| gsk3ba
- csnk1a1 --- axin1 group (axin1, axin2, 116329980 [AXIN1], 116331491 [AXIN2])
- axin1 group --- 116311564 [CSNK1E]/116327340 [CSNK1E]; dvl1a/dvl2/116316318 [DVL]; gsk3ba; apc/apc2
- apc/apc2 --- dvl1a/dvl2/116316318 [DVL]
- map3k7/116330303 [MAP3K7] phosphorylates nlk1/nlk2
- nlk1/nlk2 -| tcf7 group (tcf7, lef1, 120441818 [TCF7L1], 116335916 [TCF7L2]) (phosphorylation)
- tcf7 group => mych/myca/116314968 [MYC]; jun/june/116314808 [JUN]; ccnd1 group (ccnd1, ccndx, ccnd2b, ccnd2a, ccnd3, 116331023 [CCND1]); ppardb
- ruvbl1 --- tcf7 group
- smad10a group (smad10a, smad4a, 116327276 [SMAD4], 116336414 [SMAD4]) -> tcf7 group
- crebbpa group (crebbpa, crebbpb, ep300a, ep300b) --- tcf7 group
- sost -| lrp6/lrp5
- bambia -> lrp6/lrp5; fzd2 group (binding/association)
- bambia -> dvl1a/dvl2/116316318 [DVL]
- apcdd1l/116313378 [APCDD1] -| wnt2 group; lrp6/lrp5
- nkd2b/nkd1/116312073 [NKD] -> dvl1a/dvl2/116316318 [DVL]
- nkd2b/nkd1/116312073 [NKD] -| dvl1a/dvl2/116316318 [DVL]
- dvl1a/dvl2/116316318 [DVL] ..> rac1a group (rac1a, rac2, rac3b, 116313043 [RAC1], 116313044 [RAC1], 116313045 [RAC1], 116313046 [RAC1])
- dvl1a/dvl2/116316318 [DVL] --- prickle3 group (prickle3, prickle1b, prickle2b, prickle1a, 116331068 [PRICKLE])
- rac1a group -> mapk8a group (mapk8a, mapk8b, mapk9, mapk10)
- senp2 -| dvl1a/dvl2/116316318 [DVL]
- tp53 ..> siah1
- siah1 --- cacybp
- cacybp --- skp1
- skp1 --- tbl1x/tbl1xr1b/116309943 [TBL1]
- tbl1x/tbl1xr1b/116309943 [TBL1] --- apc/apc2
- apc/apc2 --- skp1
- fbxw11a --- skp1
- skp1 --- 116329343 [CUL1]
- 116329343 [CUL1] --- rbx1
- sox17 -| tcf7 group
- ctbp2l group (ctbp2l, ctbp1, 116314672 [CTBP], 116322231 [CTBP], 120432739 [CTBP]) -| tcf7 group
- 116312311 [GRO]/116324021 [GRO] -| tcf7 group
- ctnnd2b/ctnnd2a -| tcf7 group
- rhoca group (rhoca, rhoab, 116310003 [RHOA], 116330815 [RHOA], 116333806 [RHOA]) ..> mapk8a group
- rhoca group -+- daam2/116310704 [DAAM]
- rhoca group -> rock2a/116324174 [ROCK2]
- daam2/116310704 [DAAM] --- dvl1a/dvl2/116316318 [DVL]
- wnt11 -> fzd2 group
- fzd2 group --- gpc4; ror1/ror2; ryk
- invs --- dvl1a/dvl2/116316318 [DVL]
- wnt5b/wnt5a -> fzd2 group
- fzd2 group ..> plcb3 group (plcb3, plcb2, plcb1l, 116323555 [PLCB], 116332242 [PLCB])
- plcb3 group is linked to camk2b2 group (camk2b2, camk2a, camk2d2, 116322699 [CAMK2], 116325748 [CAMK2], 116328975 [CAMK2]), ppp3cca group (ppp3cca, ppp3ccb, ppp3cb, ppp3ca, ppp3r1b, 116317864 [PPP3C], 116324831 [PPP3R], 120437992 [PPP3R]) and prkcaa group (prkcaa, prkcab, prkcbb, prkcg, 116312377 [PRKCB]) via Calcium cation
- ppp3cca group dephosphorylates nfatc1 group (nfatc1, nfatc2a, nfatc3a, nfatc3b, nfatc4, 116326767 [NFATC1], 116319449 [NFATC2])

Genes:
- 116311432: protein-serine O-palmitoleoyltransferase porcupine-like isoform X2 [K00181; EC 2.3.1.250]
- 116319534: protein-serine O-palmitoleoyltransferase porcupine [K00181; EC 2.3.1.250]
- wnt2 (116317487): protein Wnt-2 [K00182]
- wnt2ba (116320735): wingless-type MMTV integration site family, member 2Ba [K00182]
- 116330800: protein Wnt-2b-A [K00182]
- wnt3a (116318710): protein Wnt-3a isoform X1 [K00312]
- wnt3 (116335652): proto-oncogene Wnt-3 [K00312]
- wnt4b (116323793): wingless-type MMTV integration site family, member 4b isoform X1 [K00408]
- wnt4 (116327032): protein Wnt-4a [K00408]
- wnt5b (116309850): protein Wnt-5b isoform X2 [K00444]
- wnt5a (116330783): protein Wnt-5a [K00444]
- wnt6b (116312607): protein Wnt-6 [K00445]
- wnt7bb (116310784): protein Wnt-7b isoform X1 [K00572]
- wnt7aa (116313632): wingless-type MMTV integration site family, member 7Aa isoform X1 [K00572]
- wnt7ba (116328733): protein Wnt-7b [K00572]
- wnt7ab (116331148): protein Wnt-7a [K00572]
- 116315145: protein Wnt-8-like [K00714]
- 116315147: protein Wnt-8a-like [K00714]
- wnt8b (116316610): protein Wnt-8b [K00714]
- wnt9b (116312511): protein Wnt-9b [K01064]
- wnt9a (116318691): protein Wnt-9a [K01064]
- wnt10a (116312579): protein Wnt-10a [K01357]
- wnt10b (116325893): protein Wnt-10b isoform X1 [K01357]
- wnt11 (116332800): protein Wnt-11 [K01384]
- wnt16 (116313798): protein Wnt-16 [K01558]
- dand5 (116321369): cerberus 1 [K01645]
- apc (116321852): adenomatous polyposis coli protein isoform X2 [K02085]
- apc2 (116333058): adenomatous polyposis coli protein 2 [K02085]
- axin1 (116318411): axin 1 [K02157]
- 116329980: axin 1 [K02157]
- sfrp1a (116321101): secreted frizzled-related protein 1 [K02166]
- sfrp2 (116312410): secreted frizzled-related protein 2 [K02176]
- sfrp2l (116330419): secreted frizzled-related protein 2 [K02176]
- sfrp5 (116318209): secreted frizzled-related protein 5 [K02222]
- fzd2 (116312480): frizzled 2 [K02235]
- 116313265: frizzled 3 [K02329]
- fzd3a (116321047): frizzled 3 [K02329]
- 116316318: segment polarity protein dishevelled homolog DVL-3 [K02353]
- dvl1a (116319502): segment polarity protein dishevelled homolog DVL-1 isoform X1 [K02353]
- dvl2 (116330734): segment polarity protein dishevelled homolog DVL-2 [K02353]
- fzd4 (116322961): frizzled-4 [K02354]
- fzd8a (116311287): frizzled 5/8 [K02375]
- fzd5 (116314796): frizzled 5/8 [K02375]
- 116331636: frizzled 5/8 [K02375]
- fzd6 (116320603): frizzled 6 [K02376]
- fzd1 (116322570): frizzled-1 [K02432]
- tcf7 (116315805): transcription factor 7 [K02620]
- prkcaa (116311804): protein kinase C, alpha, a [K02677; EC 2.7.11.13]
- prkcab (116313040): protein kinase C alpha type isoform X1 [K02677; EC 2.7.11.13]
- fzd10 (116323351): frizzled-10 [K02842]
- fzd9b (116330371): frizzled-9b [K02842]
- lrp6 (116317959): low density lipoprotein receptor-related protein 5/6 [K03068]
- lrp5 (116330993): low density lipoprotein receptor-related protein 5/6 [K03068]
- gsk3ba (116316075): glycogen synthase kinase-3 beta isoform X1 [K03083; EC 2.7.11.26]
- skp1 (116315813): S-phase kinase-associated protein 1 [K03094]
- gbp (116327134): frequently rearranged in advanced T-cell lymphomas 2 [K03096]
- csnk2a2b (116315799): casein kinase II subunit alpha' [K03097; EC 2.7.11.1]
- csnk2a4 (116316754): casein kinase II subunit alpha isoform X1 [K03097; EC 2.7.11.1]
- 116319790: casein kinase II subunit alpha-like [K03097; EC 2.7.11.1]
- 116334294: casein kinase II subunit alpha'-like [K03097; EC 2.7.11.1]
- csnk2b (116318914): casein kinase II subunit beta [K03115]
- 116319803: casein kinase II subunit beta-like [K03115]
- wnt1 (116325869): protein Wnt-1 [K03209]
- 116312073: naked cuticle [K03213]
- nkd2b (116325418): naked cuticle [K03213]
- nkd1 (116325619): naked cuticle [K03213]
- cxxc4 (116330014): Dvl-binding protein IDAX [K03344]
- 120435720: Dvl-binding protein IDAX [K03344]
- senp2 (116326082): sentrin-specific protease 2 isoform X1 [K03345; EC 3.4.22.68]
- 116329343: cullin 1 [K03347]
- fbxw11a (116336021): F-box/WD repeat-containing protein 11a isoform X1 [K03362]
- rbx1 (116327876): E3 ubiquitin-protein ligase RBX1 [K03868; EC 2.3.2.32]
- 116319730: leucine-rich repeat-containing G protein-coupled receptor 5 [K04308]
- lgr4 (116327177): leucine-rich repeat-containing G protein-coupled receptor 4 [K04309]
- prkacab (116310623): cAMP-dependent protein kinase catalytic subunit alpha [K04345; EC 2.7.11.11]
- prkacaa (116317675): protein kinase, cAMP-dependent, catalytic, alpha, genome duplicate a isoform X3 [K04345; EC 2.7.11.11]
- prkacbb (116318674): LOW QUALITY PROTEIN: protein kinase, cAMP-dependent, catalytic, beta b [K04345; EC 2.7.11.11]
- prkacba (116333044): protein kinase, cAMP-dependent, catalytic, beta a isoform X1 [K04345; EC 2.7.11.11]
- 116317864: serine/threonine-protein phosphatase 2B catalytic subunit alpha isoform [K04348; EC 3.1.3.16]
- ppp3cca (116321104): protein phosphatase 3, catalytic subunit, gamma isozyme, a [K04348; EC 3.1.3.16]
- ppp3ccb (116321522): protein phosphatase 3, catalytic subunit, gamma isozyme, b isoform X1 [K04348; EC 3.1.3.16]
- ppp3cb (116329454): serine/threonine-protein phosphatase 2B catalytic subunit beta isoform isoform X1 [K04348; EC 3.1.3.16]
- ppp3ca (116336221): serine/threonine-protein phosphatase 2B catalytic subunit alpha isoform isoform X1 [K04348; EC 3.1.3.16]
- 116314968: transcriptional regulator Myc-2-like isoform X2 [K04377]
- mych (116317109): myelocytomatosis oncogene homolog [K04377]
- myca (116335970): transcriptional regulator Myc-A [K04377]
- axin2 (116313037): axin-2 [K04385]
- 116331491: axin-2-like [K04385]
- 116313043: ras-related C3 botulinum toxin substrate 1-like [K04392]
- 116313044: ras-related C3 botulinum toxin substrate 1-like isoform X1 [K04392]
- 116313045: ras-related C3 botulinum toxin substrate 1-like [K04392]
- 116313046: ras-related C3 botulinum toxin substrate 1-like [K04392]
- rac1a (116320129): ras-related C3 botulinum toxin substrate 1 [K04392]
- map3k7 (116321722): mitogen-activated protein kinase kinase kinase 7 isoform X1 [K04427; EC 2.7.11.25]
- 116330303: mitogen-activated protein kinase kinase kinase 7-like [K04427; EC 2.7.11.25]
- mapk8a (116319638): mitogen-activated protein kinase 8 isoform X1 [K04440; EC 2.7.11.24]
- mapk8b (116327319): mitogen-activated protein kinase 8 isoform X3 [K04440; EC 2.7.11.24]
- mapk9 (116329107): mitogen-activated protein kinase 9 isoform X1 [K04440; EC 2.7.11.24]
- mapk10 (116331794): mitogen-activated protein kinase 10 isoform X2 [K04440; EC 2.7.11.24]
- nfatc1 (116315340): nuclear factor of activated T-cells, cytoplasmic 1 [K04446]
- 116326767: nuclear factor of activated T-cells, cytoplasmic 1-like [K04446]
- 116314808: transcription factor AP-1 [K04448]
- jun (116331225): transcription factor AP-1 [K04448]
- june (116334108): transcription factor AP-1 [K04448]
- tp53 (116310388): cellular tumor antigen p53 isoform X1 [K04451]
- nlk1 (116318621): nemo-like kinase, type 1 [K04468; EC 2.7.11.24]
- nlk2 (116323924): serine/threonine-protein kinase NLK [K04468; EC 2.7.11.24]
- 120441818: transcription factor 7-like 2 [K04490]
- 116335916: transcription factor 7-like 2 [K04491]
- lef1 (116330136): lymphoid enhancer-binding factor 1 [K04492]
- ctnnbip1 (116309751): beta-catenin-interacting protein 1 (inhibitor of beta-catenin and Tcf-4) [K04493]
- chd8 (116333754): chromodomain-helicase-DNA-binding protein 8 isoform X4 [K04494; EC 5.6.2.-]
- sox17 (116335956): transcription factor SOX17 (SOX group F) [K04495]
- 116314672: C-terminal-binding protein 1 isoform X1 [K04496; EC 1.1.1.428]
- 116322231: C-terminal-binding protein 2-like isoform X2 [K04496; EC 1.1.1.428]
- ctbp2l (116328827): C-terminal binding protein 2, like isoform X1 [K04496; EC 1.1.1.428]
- ctbp1 (116329056): C-terminal-binding protein 1 isoform X1 [K04496; EC 1.1.1.428]
- 120432739: YLP motif-containing protein 1-like [K04496; EC 1.1.1.428]
- 116312311: transducin-like enhancer protein 4 isoform X1 [K04497]
- 116324021: transducin-like enhancer protein 3-B isoform X1 [K04497]
- crebbpa (116310609): histone lysine acetyltransferase CREBBP isoform X4 [K04498; EC 2.3.1.48]
- crebbpb (116321453): CREB binding protein b isoform X1 [K04498; EC 2.3.1.48]
- ep300a (116327273): histone acetyltransferase p300 isoform X4 [K04498; EC 2.3.1.48]
- ep300b (116327844): histone acetyltransferase p300 isoform X2 [K04498; EC 2.3.1.48]
- ruvbl1 (116333823): ruvB-like 1 [K04499; EC 5.6.2.4]
- smad10a (116322108): mothers against decapentaplegic homolog 4 [K04501]
- smad4a (116322541): mothers against decapentaplegic homolog 4 [K04501]
- 116327276: mothers against decapentaplegic homolog 4 [K04501]
- 116336414: mothers against decapentaplegic homolog 4 [K04501]
- 116331023: G1/S-specific cyclin-D1-like [K04503]
- ccnd1 (116332748): G1/S-specific cyclin-D1 [K04503]
- ppardb (116325892): peroxisome proliferator-activated receptor delta [K04504]
- psen1 (116318059): presenilin 1 [K04505; EC 3.4.23.-]
- siah1 (116317807): E3 ubiquitin-protein ligase Siah1 isoform X2 [K04506; EC 2.3.2.27]
- cacybp (116332854): calcyclin binding protein [K04507]
- 116309943: F-box-like/WD repeat-containing protein TBL1XR1 [K04508]
- tbl1x (116319297): F-box-like/WD repeat-containing protein TBL1X [K04508]
- tbl1xr1b (116320419): F-box-like/WD repeat-containing protein TBL1XR1b [K04508]
- prickle3 (116317208): prickle [K04511]
- prickle1b (116328722): prickle [K04511]
- prickle2b (116330156): prickle [K04511]
- 116331068: prickle [K04511]
- prickle1a (116332696): prickle [K04511]
- 116310704: disheveled-associated activator of morphogenesis 1 isoform X1 [K04512]
- daam2 (116315215): disheveled-associated activator of morphogenesis 2 isoform X1 [K04512]
- 116310003: rho-related GTP-binding protein RhoA-C [K04513]
- rhoca (116319540): ras homolog family member Ca [K04513]
- rhoab (116324669): rho-related GTP-binding protein RhoA-B [K04513]
- 116330815: rho-related GTP-binding protein RhoA-C-like [K04513]
- 116333806: rho-related GTP-binding protein RhoA-B [K04513]
- camk2b2 (116314849): calcium/calmodulin-dependent protein kinase type II subunit beta isoform X2 [K04515; EC 2.7.11.17]
- camk2a (116321930): calcium/calmodulin-dependent protein kinase type II subunit alpha isoform X1 [K04515; EC 2.7.11.17]
- 116322699: calcium/calmodulin-dependent protein kinase type II subunit gamma isoform X1 [K04515; EC 2.7.11.17]
- 116325748: calcium/calmodulin-dependent protein kinase type II subunit gamma-like isoform X1 [K04515; EC 2.7.11.17]
- camk2d2 (116325948): calcium/calmodulin-dependent protein kinase type II delta 2 chain isoform X1 [K04515; EC 2.7.11.17]
- 116328975: calcium/calmodulin-dependent protein kinase type II delta 1 chain isoform X3 [K04515; EC 2.7.11.17]
- celsr1a (116334967): cadherin EGF LAG seven-pass G-type receptor 1 [K04600]
- celsr2 (116333919): cadherin EGF LAG seven-pass G-type receptor 2 [K04601]
- celsr3 (116324685): cadherin EGF LAG seven-pass G-type receptor 3 [K04602]
- ror1 (116336370): inactive tyrosine-protein kinase transmembrane receptor ROR1 [K05122; EC 2.7.10.1]
- ror2 (116315836): tyrosine-protein kinase transmembrane receptor ROR2 [K05123; EC 2.7.10.1]
- ryk (116312971): tyrosine-protein kinase RYK isoform X1 [K05128; EC 2.7.10.1]
- plcb3 (116317873): 1-phosphatidylinositol 4,5-bisphosphate phosphodiesterase beta-3 isoform X2 [K05858; EC 3.1.4.11]
- plcb2 (116322297): 1-phosphatidylinositol 4,5-bisphosphate phosphodiesterase beta-2 [K05858; EC 3.1.4.11]
- 116323555: 1-phosphatidylinositol 4,5-bisphosphate phosphodiesterase beta-1 [K05858; EC 3.1.4.11]
- 116332242: 1-phosphatidylinositol 4,5-bisphosphate phosphodiesterase beta-4 [K05858; EC 3.1.4.11]
- plcb1l (116332300): 1-phosphatidylinositol 4,5-bisphosphate phosphodiesterase beta-1 isoform X1 [K05858; EC 3.1.4.11]
- ppp3r1b (116316241): calcineurin subunit B type 1b [K06268]
- 116324831: calcineurin subunit B type 1 [K06268]
- 120437992: calcineurin subunit B type 1-like [K06268]
- rac2 (116317352): ras-related C3 botulinum toxin substrate 2 [K07860]
- rac3b (116320085): ras-related C3 botulinum toxin substrate 3b [K07861]
- gpc4 (116329390): glypican-4 [K08110]
- lgr6 (116330788): leucine-rich repeat-containing G protein-coupled receptor 6 [K08399]
- csnk1a1 (116335287): casein kinase I isoform X1 [K08957; EC 2.7.11.1]
- 116311564: casein kinase I [K08960; EC 2.7.11.1]
- 116327340: casein kinase I [K08960; EC 2.7.11.1]
- ccndx (116328674): cyclin Dx [K10151]
- ccnd2b (116334728): G1/S-specific cyclin-D2b [K10151]
- ccnd2a (116336265): G1/S-specific cyclin-D2a isoform X1 [K10151]
- ccnd3 (116333801): G1/S-specific cyclin-D3 isoform X1 [K10152]
- bambia (116327483): BMP and activin membrane-bound inhibitor [K10162]
- sirt1 (116318772): NAD-dependent protein deacetylase sirtuin-1 [K11411; EC 2.3.1.286]
- 116316767: E3 ubiquitin-protein ligase RNF43 isoform X1 [K15694; EC 2.3.2.27]
- znrf3 (116325826): E3 ubiquitin-protein ligase znrf3 isoform X1 [K16273; EC 2.3.2.27]
- sost (116323977): sclerostin [K16834]
- 116319449: nuclear factor of activated T-cells, cytoplasmic 2-like [K17332]
- nfatc2a (116322014): nuclear factor of activated T-cells, cytoplasmic 2 isoform X1 [K17332]
- nfatc3a (116314686): nuclear factor of activated T-cells, cytoplasmic 3 [K17333]
- nfatc3b (116315097): nuclear factor of activated T-cells, cytoplasmic 3 [K17333]
- nfatc4 (116326862): nuclear factor of activated T-cells, cytoplasmic 4 [K17334]
- 116324174: rho-associated protein kinase 2-like isoform X1 [K17388; EC 2.7.11.39]
- rock2a (116325287): rho-associated protein kinase 2 isoform X1 [K17388; EC 2.7.11.39]
- rspo1 (116320970): R-spondin 1 [K19471]
- invs (116331368): inversin isoform X1 [K19626]
- prkcbb (116311412): protein kinase C beta type isoform X1 [K19662; EC 2.7.11.13]
- 116312377: protein kinase C beta type-like isoform X1 [K19662; EC 2.7.11.13]
- prkcg (116323881): protein kinase C alpha type [K19663; EC 2.7.11.13]
- notum1a (116325200): palmitoleoyl-protein carboxylesterase notum1a [K19882; EC 3.1.1.98]
- notum2 (116330475): carboxylesterase notum2 [K19882; EC 3.1.1.98]
- notum1b (116330898): inactive palmitoleoyl-protein carboxylesterase notum1b [K19882; EC 3.1.1.98]
- ankrd6b (116321741): ankyrin repeat domain-containing protein 6b isoform X1 [K21435]
- ccn4a (116312011): CCN family member 4 [K22471]
- rspo2 (116312461): R-spondin 2 [K23097]
- rspo4 (116313729): R-spondin 2 [K23097]
- rspo3 (116322627): R-spondin 3 [K23098]
- cby1 (116327300): protein chibby homolog 1 isoform X1 [K23402]
- ctnnd2b (116317843): catenin delta-2 [K23491]
- ctnnd2a (116328302): catenin delta-2 [K23491]
- smad3a (116323982): mothers against decapentaplegic homolog 3a [K23605]
- smad3b (116326157): mothers against decapentaplegic homolog 3b isoform X1 [K23605]
- frzb (116326978): secreted frizzled-related protein 3 [K25481]
- ccdc88c (116328008): protein Daple [K25811]
- 116313378: protein APCDD1 [K25812]
- apcdd1l (116319417): protein APCDD1 [K25812]
